Pathway: Phenylalanine metabolism - Acetobacter vaccinii
KEGG pathway acek00360
Organism: Acetobacter vaccinii (Prokaryotes > Bacteria > Alphaproteobacteria > Acetobacter)
Genes are placed on KEGG's reference pathway by orthology. The organism may not use every step.
Only part of this genome's gene assignments is listed here.
Class: Metabolism > Amino acid metabolism

Reactions:
Phenylpyruvate <=> L-Phenylalanine. L-Phenylalanine + 2-Oxoglutarate <=> Phenylpyruvate + L-Glutamate (R00694, EC 2.6.1.1, 2.6.1.9). Catalysed by aspartate aminotransferase: FLP30_08120, FLP30_08125; histidinol-phosphate aminotransferase: FLP30_07675.
